MapMan bin: Protein biosynthesis > translation initiation > eIF2A-eIF5B initiator tRNA carrier complex > component eIF2A
Species: Zostera marina
Database: MapMan bin assignment (PLAZA 5.0)
Identifier: 17.4.3.1
Parent bin: Protein biosynthesis > translation initiation > eIF2A-eIF5B initiator tRNA carrier complex

Genes assigned to this bin (1):
- Zosma03g23525
